Pyrimidine salvage in Rubrobacter xylanophilus DSM 9941

Genome GCF_000014185.1 (Actinomycetota); 8 of 11 orthologous groups present.

- Cdd, Cytidine deaminase (COG0295; EC 3.5.4.5): RXYL_RS07675 (WP_011564486.1, 134 aa)
- SsnA, Cytosine deaminase (COG0402; EC 3.5.4.1): RXYL_RS01050 (WP_011563202.1, 466 aa), RXYL_RS01140 (WP_011563220.1, 428 aa), RXYL_RS02900 (WP_011563574.1, 420 aa), RXYL_RS09890 (WP_011564933.1, 416 aa), RXYL_RS14170 (WP_011565759.1, 458 aa), RXYL_RS17510 (WP_011565955.1, 499 aa)
- Upp, Uracil phosphoribosyltransferase (COG0035; EC 2.4.2.9): RXYL_RS08395 (WP_011564626.1, 212 aa)
- PyrR, Uracil phosphoribosyltransferase (COG2065; EC 2.4.2.9): RXYL_RS07535 (WP_011564460.1, 184 aa)
- DeoA, Thymidine phosphorylase (COG0213; EC 2.4.2.4): RXYL_RS03020 (WP_011563596.1, 421 aa)
- NrdA, Ribonucleotide reductase alpha subunit (COG0209; EC 1.17.4.1): RXYL_RS14355 (WP_198004834.1, 750 aa)
- Tdk, Thymidine kinase (COG1435; EC 2.7.1.21): RXYL_RS14120 (WP_156787763.1, 198 aa)
- URH1, Pyrimidine-specific ribonucleoside hydrolase (COG1957; EC 3.2.2.8): RXYL_RS09540 (WP_011564862.1, 311 aa)
Not found in this genome: Udk (COG0572), NrdB (COG0208), Udp (COG2820)
